L-methionine biosynthesis via de novo pathway in Schwartzia succinivorans DSM 10502

Class: Amino-acid biosynthesis. Proteins placed by automatic annotation (unreviewed entries).

Sub-pathway: L-homoserine from L-aspartate
Step 1 of 3: aspartate kinase (EC 2.7.2.4). Genes: SAMN02745190_02327 (A0A1M5AHS6)
  L-aspartate + ATP = 4-phospho-L-aspartate + ADP [RHEA:23776]
Step 2 of 3: aspartate-semialdehyde dehydrogenase (EC 1.2.1.11). Genes: asd (SAMN02745190_01106, A0A1M4W5L5)
  L-aspartate 4-semialdehyde + phosphate + NADP(+) = 4-phospho-L-aspartate + NADPH + H(+) [RHEA:24284]
Step 3 of 3: homoserine dehydrogenase (EC 1.1.1.3). Genes: SAMN02745190_01044 (A0A1M4VZW2)
  L-homoserine + NADP(+) = L-aspartate 4-semialdehyde + NADPH + H(+) [RHEA:15761]

Sub-pathway: L-methionine from L-homocysteine (MetH route)
Step 1 of 1: methionine synthase (EC 2.1.1.13). Genes: SAMN02745190_01728 (A0A1M4YF56)
  (6S)-5-methyl-5,6,7,8-tetrahydrofolate + L-homocysteine = (6S)-5,6,7,8-tetrahydrofolate + L-methionine [RHEA:11172]

Sub-pathway: O-acetyl-L-homoserine from L-homoserine
Step 1 of 1: homoserine O-acetyltransferase (EC 2.3.1.31). Genes: metAA (SAMN02745190_01505, A0A1M4XIM1)
  L-homoserine + acetyl-CoA = O-acetyl-L-homoserine + CoA [RHEA:13701]
